L-valine biosynthesis in Flavobacterium flevense

Class: Amino-acid biosynthesis. Proteins placed by automatic annotation (unreviewed entries).

Sub-pathway: L-valine from pyruvate
Step 1 of 4: acetolactate synthase (EC 2.2.1.6). Genes: ilvH (FFL01_00500, A0A4Y4AQI9), ilvB (FFL01_00490, A0A4Y4ATX6)
  2 pyruvate + H(+) = (2S)-2-acetolactate + CO2 [RHEA:25249]
Step 3 of 4: dihydroxy-acid dehydratase (EC 4.2.1.9). Genes: ilvD_1 (FFL01_00480, A0A4Y4AT47), ilvD_2 (FFL01_22730, A0A4Y4B1G7)
  (2R,3R)-2,3-dihydroxy-3-methylpentanoate = (S)-3-methyl-2-oxopentanoate + H2O [RHEA:27694]
  (2R)-2,3-dihydroxy-3-methylbutanoate = 3-methyl-2-oxobutanoate + H2O [RHEA:24809]
Step 4 of 4: branched-chain-amino-acid transaminase (EC 2.6.1.42). Genes: FFL01_14210 (A0A4Y4AXM2)
  L-isoleucine + 2-oxoglutarate = (S)-3-methyl-2-oxopentanoate + L-glutamate [RHEA:24801]
  L-leucine + 2-oxoglutarate = 4-methyl-2-oxopentanoate + L-glutamate [RHEA:18321]
  L-valine + 2-oxoglutarate = 3-methyl-2-oxobutanoate + L-glutamate [RHEA:24813]

Not placed at a step:
Other members. Genes: ilvC (FFL01_00510, A0A4Y4ATU1)
